Gut microbiome atlas model msp_0056: Streptomycin biosynthesis
Organism: unclassified Lachnoclostridium (metagenomic species pangenome msp_0056)
8 reactions.
The model file names no subsystems; reactions are grouped by the subsystem or pathway that their identifiers have in BiGG, VMH, KEGG or MetaCyc, so a group may be only a fragment of its pathway.

reaction | equation | compartment | EC | gene rule | PMID
rxn00216: ATP:D-glucose 6-phosphotransferase | ATP + D-Glucose => ADP + D-glucose-6-phosphate | cytosol | 2.7.1.1, 2.7.1.2 | - | -
rxn00879: myo-Inositol:NAD+ 2-oxidoreductase | NADH + H+ + 2-Inosose => NAD + L-Inositol | cytosol | 1.1.1.18 | - | -
rxn00883: 1D-myo-Inositol 3-phosphate phosphahydrolase | H2O + Inositol 3-phosphate => Phosphate + H+ + L-Inositol | cytosol | 3.1.3.25 | - | -
rxn01593: ATP:streptomycin 6-phosphotransferase | ATP + Streptomycin => ADP + Streptomycin 6-phosphate | cytosol | 2.7.1.72 | - | -
rxn01675: dTTP:alpha-D-glucose-1-phosphate thymidylyltransferase | Glucose-1-phosphate + TTP <=> PPi + dTDPglucose | cytosol | 2.7.7.24, 2.7.7.33 | - | -
rxn01997: dTDPglucose 4,6-hydro-lyase | dTDPglucose => H2O + dTDP-4-oxo-6-deoxy-D-glucose | cytosol | 4.2.1.46 | - | -
rxn02000: dTDP-4-dehydro-6-deoxy-D-glucose 3,5-epimerase | dTDP-4-oxo-6-deoxy-D-glucose <=> dTDP-4-oxo-L-rhamnose | cytosol | 5.1.3.13 | - | -
rxn02003: dTDP-6-deoxy-L-mannose:NADP+ 4-oxidoreductase | NADPH + H+ + dTDP-4-oxo-L-rhamnose => NADP + dTDP-rhamnose | cytosol | 1.1.1.133 | - | -